EMBL GEMs Weissella oryzae SG25: Pyrimidine metabolism
Organism: Weissella oryzae SG25
3 reactions and 2 genes.
The model file names no subsystems; reactions are grouped by the subsystem or pathway that their identifiers have in BiGG, VMH, KEGG or MetaCyc, so a group may be only a fragment of its pathway.

1. DCMP deaminase (DCMPDA), EC 3.5.4.12
   DCMP + H+ + H2O ⇌ DUMP + Ammonium  (cytosol)
   Genes: WP_027699708.1

2. ITP:cytidine 5'-phosphotransferase (ITCY), EC 2.7.1.48
   Cytidine + ITP → CMP + H+ + IDP  (cytosol)
   Genes: WP_027699113.1

3. Uridine kinase (ITP:Uridine) (URIK3), EC 2.7.1.48
   ITP + Uridine → H+ + IDP + UMP  (cytosol)
   Genes: WP_027699113.1

Genes: WP_027699708.1, WP_027699113.1